Valine, leucine, and isoleucine metabolism in Papillibacter cinnamivorans DSM 12816
Subsystem of AGORA2 Papillibacter cinnamivorans DSM 12816, a genome-scale metabolic model of Papillibacter cinnamivorans DSM 12816, version 2.01. It holds 24 reactions and 39 genes.
Reactions are grouped by the subsystem they have in other AGORA2 strains.

1. (R)-2,3-Dihydroxy-3-methylpentanoate:NADP+ oxidoreductase (23DHMPO), EC 1.1.1.86
   (R)-2,3-Dihydroxy-3-methylpentanoate + NADP+ ⇌ (R)-3-Hydroxy-3-methyl-2-oxopentanoate + H+ + NADPH  (cytoplasm)
   Genes: B9A13_RS09365

2. (S)-2-Aceto-2-hydroxybutanoate isomerase (2AHBUTI), EC 1.1.1.86, 5.4.99.3
   (S)-2-Aceto-2-hydroxybutanoate ⇌ (R)-3-Hydroxy-3-methyl-2-oxopentanoate  (cytoplasm)
   Genes: B9A13_RS09365

3. acyl-CoA dehydrogenase (Isobutiryl-CoA) (ACOADH2), EC 1.3.8.1
   2 isobutyryl-CoA(4-) + O2 → 2 2-Methylprop-2-enoyl-CoA + 2 H2O  (cytoplasm)
   Genes: B9A13_RS13645 or B9A13_RS04315 or B9A13_RS12445 or B9A13_RS04110 or B9A13_RS11990 or B9A13_RS09010 or B9A13_RS10970 or B9A13_RS04405

4. dihydroxy-acid dehydratase (2,3-dihydroxy-3-methylbutanoate) (DHAD1), EC 4.2.1.9
   (R)-2,3-Dihydroxy-3-methylbutanoate → 3-methyl-2-oxobutanoate + H2O  (cytoplasm)
   Genes: B9A13_RS09360

5. 3-methyl-2-oxobutanoate synthase (3MOBS), EC 2.3.3.13, 4.1.3.12
   3-Carboxy-3-hydroxy-4-methylpentanoate + CoA + H+ ⇌ 3-methyl-2-oxobutanoate + Acetyl-CoA + H2O  (cytoplasm)
   Genes: B9A13_RS03145

6. Valine Transaminase (VALTA), EC 2.6.1.42, 2.6.1.6
   2-Oxoglutarate + L-valine ⇌ 3-methyl-2-oxobutanoate + L-glutamate  (cytoplasm)
   Genes: B9A13_RS06185

7. Isoleucine Transaminase (ILETA), EC 2.6.1.42
   2-Oxoglutarate + L-isoleucine ⇌ 3-methyl-2-oxopentanoate + L-glutamate  (cytoplasm)
   Genes: B9A13_RS06185

8. 2-oxoisovalerate dehydrogenase (acylating; 3-methyl-2-oxopentanoate) (OIVD3), EC 1.2.1.25
   3-methyl-2-oxopentanoate + CoA + NAD+ → 2-methylbutanoyl-CoA(4-) + CO2 + NADH  (cytoplasm)

9. (S)-2-methylbutanoyl-CoA:oxygen 2,3-oxidoreductase (ACOAD20), EC 1.3.8.1
   2 2-methylbutanoyl-CoA(4-) + O2 → 2 2-methylcrotonoyl-CoA(4-) + 2 H2O  (cytoplasm)
   Genes: B9A13_RS10970 or B9A13_RS11990 or B9A13_RS04405 or B9A13_RS09010 or B9A13_RS12445 or B9A13_RS04110 or B9A13_RS04315 or B9A13_RS13645

10. Leucine Transaminase (LEUTA), EC 2.6.1.42, 2.6.1.6, 2.6.1.67
   2-Oxoglutarate + L-leucine ⇌ 4-methyl-2-oxopentanoate + L-glutamate  (cytoplasm)
   Genes: B9A13_RS06185

11. 2-oxoisovalerate dehydrogenase (acylating; 4-methyl-2-oxopentaoate) (OIVD1r), EC 1.2.1.25
   4-methyl-2-oxopentanoate + CoA + NAD+ ⇌ CO2 + Isovaleryl-CoA + NADH  (cytoplasm)

12. Dihydroxy-acid dehydratase (2,3-dihydroxy-3-methylpentanoate) (DHAD2), EC 4.2.1.9
   (R)-2,3-Dihydroxy-3-methylpentanoate → 3-methyl-2-oxopentanoate + H2O  (cytoplasm)
   Genes: B9A13_RS09360

13. 3 hydroxyisobutyrate dehydrogenase (HIBD), EC 1.1.1.31
   3-hydroxy-2-methylpropanoate + NAD+ → 2-methyl-3-oxopropanoate + H+ + NADH  (cytoplasm)
   Genes: B9A13_RS12130 or B9A13_RS09725 or B9A13_RS11870 or B9A13_RS10645 or B9A13_RS13170 or B9A13_RS08245 or B9A13_RS11860 or B9A13_RS11705 or B9A13_RS09700 or B9A13_RS00085 or B9A13_RS10470

14. 3-isopropylmalate dehydrogenase (EC 1.1.1.85) (IPMDr)
   3-Carboxy-2-hydroxy-4-methylpentanoate + NAD+ ⇌ 3-Carboxy-4-methyl-2-oxopentanoate + H+ + NADH  (cytoplasm)
   Genes: B9A13_RS04645

15. 3-isopropylmalate dehydratase (IPPMIa), EC 4.2.1.33
   3-Carboxy-2-hydroxy-4-methylpentanoate ⇌ 2-Isopropylmaleate + H2O  (cytoplasm)
   Genes: B9A13_RS04640 or B9A13_RS04635 or (B9A13_RS04640 and B9A13_RS04635)

16. 2-isopropylmalate hydratase (IPPMIb), EC 4.2.1.33
   2-Isopropylmaleate + H2O ⇌ 3-Carboxy-3-hydroxy-4-methylpentanoate  (cytoplasm)
   Genes: B9A13_RS04640 or B9A13_RS04635 or (B9A13_RS04635 and B9A13_RS04640)

17. ketol-acid reductoisomerase (2,3-dihydroxy-3-methylbutanoate) (KARA1), EC 1.1.1.86
   (R)-2,3-Dihydroxy-3-methylbutanoate + NADP+ ⇌ (S)-2-Acetolactate + H+ + NADPH  (cytoplasm)
   Genes: B9A13_RS09365

18. 2-Acetolactate pyruvate-lyase (carboxylating) (ACLS_b), EC 2.2.1.6
   (S)-2-Acetolactate + Thiamine diphosphate ⇌ Hydroxy ethyl Thiamin diphosphate + Pyruvate  (cytoplasm)
   Genes: B9A13_RS09375 and B9A13_RS09370

19. (S)-2-Aceto-2-hydroxybutanoate pyruvate-lyase (carboxylating) (ACHBPL), EC 2.2.1.6
   2-Oxobutanoate + Hydroxy ethyl Thiamin diphosphate ⇌ (S)-2-Aceto-2-hydroxybutanoate + Thiamine diphosphate  (cytoplasm)
   Genes: B9A13_RS09375 and B9A13_RS09370

20. pyruvatethiamin diphosphate acetaldehydetransferase (ACLS_a), EC 2.2.1.6
   H+ + Pyruvate + Thiamine diphosphate → CO2 + Hydroxy ethyl Thiamin diphosphate  (cytoplasm)
   Genes: B9A13_RS09370 and B9A13_RS09375

21. (S)-2-Acetolactate isomerase (ALACI), EC 5.4.99.3, 1.1.1.86
   (S)-2-Acetolactate ⇌ 2-Oxo-3-hydroxyisovalerate  (cytoplasm)
   Genes: B9A13_RS09365

22. ketol-acid reductoisomerase (2,3-dihydroxy-3-methylbutanoate) (KARA3), EC 1.1.1.86
   (R)-2,3-Dihydroxy-3-methylbutanoate + NADP+ ⇌ 2-Oxo-3-hydroxyisovalerate + H+ + NADPH  (cytoplasm)
   Genes: B9A13_RS09365

23. 2-Methylacetyl-CoA thiolase (MACCOAT), EC 2.3.1.16
   2-methylacetoacetyl-CoA(4-) + CoA → Acetyl-CoA + Propanoyl-CoA  (cytoplasm)
   Genes: B9A13_RS10895 or B9A13_RS04960 or B9A13_RS03650 or B9A13_RS11875 or B9A13_RS09695

24. 3-oxoacid CoA-transferase (Succinyl-CoA: acetoacetate) (OCOAT1), EC 2.8.3.5
   Acetoacetate + Succinyl-CoA → Acetoacetyl-CoA + Succinate  (cytoplasm)
   Genes: B9A13_RS06715 or ((B9A13_RS04950 or B9A13_RS04270) and B9A13_RS04275) or B9A13_RS04955 or B9A13_RS06710

Genes: B9A13_RS09365, B9A13_RS03145, B9A13_RS09375, B9A13_RS09370, B9A13_RS10970, B9A13_RS11990, B9A13_RS04405, B9A13_RS09010, B9A13_RS12445, B9A13_RS04110, B9A13_RS04315, B9A13_RS13645, B9A13_RS09360, B9A13_RS12130, B9A13_RS09725, B9A13_RS11870, B9A13_RS10645, B9A13_RS13170, B9A13_RS08245, B9A13_RS11860, B9A13_RS11705, B9A13_RS09700, B9A13_RS00085, B9A13_RS10470, B9A13_RS06185, B9A13_RS04645, B9A13_RS04640, B9A13_RS04635, B9A13_RS10895, B9A13_RS04960, B9A13_RS03650, B9A13_RS11875, B9A13_RS09695, B9A13_RS06715, B9A13_RS04950, B9A13_RS04270, B9A13_RS04275, B9A13_RS04955, B9A13_RS06710